NAD biosynthesis in Thioploca ingrica

Genome GCA_000828835.1 (Gammaproteobacteria); 7 of 9 orthologous groups present.

- NadB, Aspartate oxidase (COG0029; EC 1.4.3.16): THII_2489 (BAP56786.1, 534 aa)
- NadA, Quinolinate synthase (COG0379; EC 2.5.1.72): THII_0961 (BAP55258.1, 366 aa)
- NadC, Nicotinate-nucleotide pyrophosphorylase (COG0157; EC 2.4.2.19): THII_2352 (BAP56649.1, 288 aa)
- PncB, Nicotinate phosphoribosyltransferase (COG1488; EC 6.3.4.21): THII_2338 (BAP56635.1, 500 aa)
- NadD, Nicotinate mononucleotide adenylyltransferase (COG1057; EC 2.7.7.18): THII_3906 (BAP58203.1, 217 aa)
- NadE, NAD+ synthase (COG0171; EC 6.3.1.5): THII_3080 (BAP57377.1, 663 aa)
- PncC, Nicotinamide mononucleotide deamidase (COG1546; EC 3.5.1.42): THII_3187 (BAP57484.1, 160 aa)
Not found in this genome: NadR (COG1056), NadR3 (COG3172)
